CRISPR-Cas system in Janibacter indicus YFY001

Genome GCF_001889125.1 (Actinomycetota); 1 of 46 orthologous groups present.

- Csa3, CRISPR-associated protein Csa3, CARF domain (COG3415): ASJ30_RS08060 (WP_072624637.1, 339 aa), ASJ30_RS12845 (WP_072625437.1, 339 aa), ASJ30_RS13375 (WP_072625522.1, 389 aa), ASJ30_RS14065 (WP_072625634.1, 339 aa)
Not found in this genome: Cas3 (COG1203), Csm5 (COG1332), Cmr4 (COG1336), Csm3 (COG1337), Cas2 (COG1343), Cas10 (COG1353), Cmr1 (COG1367), Csm2 (COG1421), Cas4 (COG1468), Csx1 (COG1517), Cas1 (COG1518), Csm4 (COG1567), Cas6 (COG1583), Cmr6 (COG1604), Cas5 (COG1688), Cmr3 (COG1769), Cas7 (COG1857), Cas3 (COG2254), Cmr5 (COG3337), Cas9 (COG3513), Cas7 (COG3649), Csm6 (COG4006), Cas4 (COG4343), Cas6a (COG5551), Cas10d (COG5930), Cas12a (COG5931), Cas3f (COG5932), Cas5f (COG5933), Cas6e (COG5934), Cas6f (COG5935), Cas7f (COG5936), Cas8a4 (COG5937), Cas8b1 (COG5938), Cas8b2 (COG5939), Cas8b3 (COG5940), Cas8c (COG5941), Cas8e (COG5942), Cas8f (COG5943), Cas8g1 (COG5944), Csb1gr7 (COG5945), Csb5gr5 (COG5946), Csc1gr5 (COG5947), Csc2gr7 (COG5948), Cse2gr11 (COG5949), Csx10gr5 (COG5950)
